# Predicted complex AHCYL1-C1orf226-GRM3-NOS1AP and others
Organism: Homo sapiens
Complex Portal accession: CPX-19635

Components:
1. C1orf226 (Uncharacterized protein C1orf226, UniProt A1L170)
2. AHCYL1 (S-adenosylhomocysteine hydrolase-like protein 1, UniProt O43865)
3. NOS1AP (Carboxyl-terminal PDZ ligand of neuronal nitric oxide synthase protein, UniProt O75052)
4. PIP4K2A (Phosphatidylinositol 5-phosphate 4-kinase type-2 alpha, UniProt P48426)
5. PIP4K2B (Phosphatidylinositol 5-phosphate 4-kinase type-2 beta, UniProt P78356)
6. TCOF1 (Treacle protein, UniProt Q13428)
7. GRM3 (Metabotropic glutamate receptor 3, UniProt Q14832)
8. PLCD3 (1-phosphatidylinositol 4,5-bisphosphate phosphodiesterase delta-3, UniProt Q8N3E9)
9. PNISR (Arginine/serine-rich protein PNISR, UniProt Q8TF01)

hu.MAP: huMAP3_06847.1
Evidence: machine learning method evidence used in automatic assertion (ECO:0008004)